# Acarbose and validamycin biosynthesis - Megasphaera elsdenii
KEGG pathway med00525
Organism: Megasphaera elsdenii (Prokaryotes > Bacteria > other Bacillota > Megasphaera)
Projected from a reference pathway through KEGG orthologs, so not all of it need apply to this organism.
Class: Metabolism > Biosynthesis of other secondary metabolites

Reactions:
  D-Glucose 1-phosphate => dTDP-glucose. dTTP + D-Glucose 1-phosphate <=> Diphosphate + dTDP-glucose (R02328, EC 2.7.7.24). Catalysed by glucose-1-phosphate thymidylyltransferase: MELS_1889.
  dTDP-glucose => dTDP-4-oxo-6-deoxy-D-glucose. dTDP-glucose <=> dTDP-4-oxo-6-deoxy-D-glucose + H2O (R06513, EC 4.2.1.46). Catalysed by dTDP-glucose 4,6-dehydratase: MELS_1887.
